DNA replication in Glaucomycena venus

Class: Genetic information processing. Proteins placed by automatic annotation (unreviewed entries).

Member: ribonucleoside-diphosphate reductase (EC 1.17.4.1). Genes: MVEN_00358800 (A0A8H6YRG4), MVEN_00357600 (A0A8H7DAH4)
  a 2'-deoxyribonucleoside 5'-diphosphate + [thioredoxin]-disulfide + H2O = a ribonucleoside 5'-diphosphate + [thioredoxin]-dithiol [RHEA:23252]
Other members. Genes: MVEN_00765200 (A0A8H7D3R4)
